# mRNA surveillance pathway - Drosophila simulans
KEGG pathway dsi03015
Organism: Drosophila simulans (Eukaryotes > Animals > Insects > Diptera)
The steps and any description are KEGG's general ones. This genome's genes are matched to them by orthology.
Class: Genetic Information Processing > Translation

The mRNA surveillance pathway is a quality control mechanism that detects and degrades abnormal mRNAs. These pathways include nonsense-mediated mRNA decay (NMD), nonstop mRNA decay (NSD), and no-go decay (NGD). NMD is a mechanism that eliminates mRNAs containing premature translation-termination codons (PTCs). In vertebrates, PTCs trigger efficient NMD when located upstream of an exon junction complex (EJC). Upf3, together with Upf1 and Upf2, may signal the presence of the PTC to the 5'end of the transcript, resulting in decapping and rapid exonucleolytic digestion of the mRNA. In the NSD pathway, which targets mRNAs lacking termination codons, the ribosome is believed to translate through the 3' untranslated region and stall at the end of the poly(A) tail. NSD involves an eRF3-like protein, Ski7p, which is hypothesized to bind the empty A site of the ribosome and recruit the exosome to degrade the mRNA from the 3' end. NGD targets mRNAs with stalls in translation elongation for endonucleolytic cleavage in a process involving the Dom34 and Hbs1 proteins.

Interactions and regulation (reference wiring, genes placed by orthology)
- Key: -> activation, -| inhibition, => induced expression, =| repressed expression, --- binding, -+- dissociation, ..> indirect effect, -/- lost interaction, ... state change.
- Dsim_GD19424/Dsim_GD24743 --- Dsim_GD19204; Dsim_GD24645
- Dsim_GD14179 --- Dsim_GD13000
- Dsim_GD25757 --- Dsim_GD15230
- the complex of Dsim_GD19737 + Dsim_GD20157 + Dsim_GD21403 + Dsim_GD25678 + Dsim_GD27798 --- the complex of Dsim_GD19809 + Dsim_GD22827/Dsim_GD23532 + Dsim_GD15211 group (Dsim_GD15211, Dsim_GD15806, Dsim_GD16975, Dsim_GD20567, Dsim_GD21106, Dsim_GD23208, Dsim_GD25158, Dsim_GD25428) + Dsim_GD17455
- Dsim_sbr/Dsim_GD19931/Dsim_GD29338 --- Dsim_GD25012
- Dsim_GD19586 --- the complex of Dsim_GD16348 + Dsim_GD19237 + Dsim_GD28079
- Dsim_GD14876 --- the complex of Dsim_GD24645 + Dsim_GD16133 + Dsim_GD24999
- the complex of Dsim_GD24645 + Dsim_GD16133 + Dsim_GD24999 --- Dsim_GD23839
- Dsim_GD16819 --- Dsim_GD23492 group (Dsim_GD23492, Dsim_GD23530, Dsim_GD20732, Dsim_GD19321, Dsim_GD17304, Dsim_GD18073, Dsim_GD19205)
- Dsim_GD16819 -> Dsim_GD24645 (phosphorylation, binding/association)
- Dsim_GD23492 group --- Dsim_GD18246
- Dsim_GD18246 --- Dsim_GD24645
- Dsim_GD13431 --- Dsim_GD23623

Genes
- Dsim_GD10545 (Dsimw501_GD10545): uncharacterized protein, isoform A [K14396]
- Dsim_GD10583 (Dsimw501_GD10583): uncharacterized protein, isoform A [K18723]
- Dsim_GD10630 (Dsimw501_GD10630): uncharacterized protein [K12876]
- Dsim_GD11565 (Dsimw501_GD11565): uncharacterized protein [K12877]
- Dsim_GD11942 (Dsimw501_GD11942): uncharacterized protein, isoform F [K18655; EC 5.6.2.7]
- Dsim_GD11981 (Dsimw501_GD11981): uncharacterized protein [K12812; EC 5.6.2.7]
- Dsim_GD12423 (Dsimw501_GD12423): uncharacterized protein, isoform C [K14411]
- Dsim_GD12565 (Dsimw501_GD12565): uncharacterized protein, isoform B [K23600]
- Dsim_GD13000 (Dsimw501_GD13000): uncharacterized protein, isoform C [K14398]
- Dsim_GD13431 (Dsimw501_GD13431): uncharacterized protein [K14416]
- Dsim_GD14179 (Dsimw501_GD14179): uncharacterized protein, isoform C [K14397]
- Dsim_GD14425 (Dsimw501_GD14425): uncharacterized protein [K13171]
- Dsim_GD14876 (Dsimw501_GD14876): uncharacterized protein, isoform A [K03265]
- Dsim_GD15211 (Dsimw501_GD15211): uncharacterized protein [K06269; EC 3.1.3.16]
- Dsim_GD15230 (Dsimw501_GD15230): uncharacterized protein [K14400]
- Dsim_GD15806 (Dsimw501_GD15806): uncharacterized protein, isoform A [K06269; EC 3.1.3.16]
- Dsim_GD15855 (Dsimw501_GD15855): uncharacterized protein [K13917; EC 2.7.7.50, 3.6.1.74]
- Dsim_sbr (Dsimw501_GD16011): sbr, isoform B [K14284]
- Dsim_GD16133 (Dsimw501_GD16133): uncharacterized protein, isoform A [K14327]
- Dsim_GD16348 (Dsimw501_GD16348): uncharacterized protein [K14406]
- Dsim_GD16819 (Dsimw501_GD16819): uncharacterized protein [K08873; EC 2.7.11.1]
- Dsim_GD16975 (Dsimw501_GD16975): uncharacterized protein, isoform C [K06269; EC 3.1.3.16]
- Dsim_GD17304 (Dsimw501_GD17304): uncharacterized protein [K11584]
- Dsim_GD17455 (Dsimw501_GD17455): uncharacterized protein [K15544; EC 3.1.3.16]
- Dsim_GD17555 (Dsimw501_GD17555): uncharacterized protein [K14325]
- Dsim_GD18073 (Dsimw501_GD18073): uncharacterized protein, isoform B [K11584]
- Dsim_GD18114 (Dsimw501_GD18114): uncharacterized protein, isoform C [K14411]
- Dsim_GD18246 (Dsimw501_GD18246): uncharacterized protein [K11124; EC 3.1.-.-]
- Dsim_GD18622 (Dsimw501_GD18622): uncharacterized protein [K14325]
- Dsim_GD19204 (Dsimw501_GD19204): uncharacterized protein [K12883]
- Dsim_GD19205 (Dsimw501_GD19205): uncharacterized protein, isoform D [K11584]
- Dsim_GD19237 (Dsimw501_GD19237): uncharacterized protein [K14407]
- Dsim_GD19321 (Dsimw501_GD19321): uncharacterized protein, isoform B [K11583]
- Dsim_GD19424 (Dsimw501_GD19424): uncharacterized protein [K12882]
- Dsim_GD19510 (Dsimw501_GD19510): uncharacterized protein, isoform C [K12881]
- Dsim_GD19586 (Dsimw501_GD19586): uncharacterized protein [K06100]
- Dsim_GD19737 (Dsimw501_GD19737): uncharacterized protein [K14405]
- Dsim_GD19809 (Dsimw501_GD19809): uncharacterized protein [K15542]
- Dsim_GD19931 (Dsimw501_GD19931): uncharacterized protein [K14284]
- Dsim_GD20157 (Dsimw501_GD20157): uncharacterized protein [K14403; EC 3.1.27.-]
- Dsim_GD20305 (Dsimw501_GD20305): uncharacterized protein [K14324]
- Dsim_GD20485 (Dsimw501_GD20485): uncharacterized protein [K14411]
- Dsim_GD20567 (Dsimw501_GD20567): uncharacterized protein, isoform A [K06269; EC 3.1.3.16]
- Dsim_GD20732 (Dsimw501_GD20732): uncharacterized protein, isoform A [K04354]
- Dsim_GD21106 (Dsimw501_GD21106): uncharacterized protein [K06269; EC 3.1.3.16]
- Dsim_msi (Dsimw501_GD21224): msi, isoform D [K14411]
- Dsim_GD21349 (Dsimw501_GD21349): uncharacterized protein [K14323]
- Dsim_GD21403 (Dsimw501_GD21403): uncharacterized protein [K14402]
- Dsim_GD22109 (Dsimw501_GD22109): uncharacterized protein [K12881]
- Dsim_GD22827 (Dsimw501_GD22827): uncharacterized protein [K14962]
- Dsim_GD23208 (Dsimw501_GD23208): uncharacterized protein [K06269; EC 3.1.3.16]
- Dsim_Hrb27C (Dsimw501_GD23439): Hrb27C, isoform A [K14411]
- Dsim_GD23492 (Dsimw501_GD23492): uncharacterized protein [K04382; EC 3.1.3.16]
- Dsim_GD23530 (Dsimw501_GD23530): uncharacterized protein, isoform A [K03456]
- Dsim_GD23532 (Dsimw501_GD23532): uncharacterized protein [K14962]
- Dsim_GD23623 (Dsimw501_GD23623): uncharacterized protein [K06965]
- Dsim_GD23839 (Dsimw501_GD23839): uncharacterized protein, isoform A [K03267]
- Dsim_GD23987 (Dsimw501_GD23987): uncharacterized protein [K00565; EC 2.1.1.56]
- Dsim_GD24176 (Dsimw501_GD24176): uncharacterized protein, isoform A [K12875]
- Dsim_GD24645 (Dsimw501_GD24645): uncharacterized protein, isoform A [K14326; EC 5.6.2.5, 5.6.2.3]
- Dsim_GD24743 (Dsimw501_GD24743): uncharacterized protein [K12882]
- Dsim_GD24999 (Dsimw501_GD24999): uncharacterized protein [K14328]
- Dsim_GD25005 (Dsimw501_GD25005): uncharacterized protein, isoform A [K23600]
- Dsim_GD25012 (Dsimw501_GD25012): uncharacterized protein [K14285]
- Dsim_GD25158 (Dsimw501_GD25158): uncharacterized protein [K06269; EC 3.1.3.16]
- Dsim_GD25311 (Dsimw501_GD25311): uncharacterized protein [K14376; EC 2.7.7.19]
- Dsim_GD25428 (Dsimw501_GD25428): uncharacterized protein [K06269; EC 3.1.3.16]
- Dsim_GD25678 (Dsimw501_GD25678): uncharacterized protein [K14401]
- Dsim_GD25757 (Dsimw501_GD25757): uncharacterized protein [K14399; EC 2.7.1.78]
- Dsim_GD26837 (Dsimw501_GD26837): uncharacterized protein [K13114]
- Dsim_GD27030 (Dsimw501_GD27030): uncharacterized protein, isoform C [K18655; EC 5.6.2.7]
- Dsim_GD27150 (Dsimw501_GD27150): uncharacterized protein, isoform E [K18655; EC 5.6.2.7]
- Dsim_GD27359 (Dsimw501_GD27359): uncharacterized protein [K14294]
- Dsim_GD27798 (Dsimw501_GD27798): uncharacterized protein [K14404]
- Dsim_GD28079 (Dsimw501_GD28079): uncharacterized protein, isoform A [K14408]
- Dsim_GD29338 (Dsimw501_GD29338): uncharacterized protein [K14284]
- Dsim_GD29420 (Dsimw501_GD29420): uncharacterized protein, isoform E [K18655; EC 5.6.2.7]
- Dsim_GD29579 (Dsimw501_GD29579): uncharacterized protein [K13025; EC 5.6.2.7]
- Dsim_GD29603 (Dsimw501_GD29603): uncharacterized protein, isoform D [K18655; EC 5.6.2.7]

Related pathways
- Nucleocytoplasmic transport; RNA degradation; Spliceosome
